A KEGG organism pathway
Organism: Thauera sp. GDN1 (Prokaryotes > Bacteria > Betaproteobacteria > Thauera)
The steps and any description are KEGG's general ones. This genome's genes are matched to them by orthology.
Only part of this genome's gene assignments is listed here.

Reactions
  Palmitoyl-CoA => Hexadecanoic acid. Palmitoyl-CoA + H2O <=> CoA + Hexadecanoic acid (R01274, EC 3.1.2.2, 3.1.2.-). Catalysed by acyl-CoA thioesterase I: tesA (CKCBHOJB_01913).
  Stearoyl-CoA => Oleoyl-CoA. Stearoyl-CoA + 2 Ferrocytochrome b5 + Oxygen + 2 H+ <=> Oleoyl-CoA + 2 Ferricytochrome b5 + 2 H2O (R02222, EC 1.14.19.1). Catalysed by stearoyl-CoA desaturase (Delta-9 desaturase): CKCBHOJB_01500.
  Palmitoyl-CoA => Palmitoleoyl-CoA. Palmitoyl-CoA + 2 Ferrocytochrome b5 + Oxygen + 2 H+ <=> Palmitoleoyl-CoA + 2 Ferricytochrome b5 + 2 H2O (R12173, EC 1.14.19.1). Catalysed by stearoyl-CoA desaturase (Delta-9 desaturase): CKCBHOJB_01500.

The pathway described above: Biosynthesis of unsaturated fatty acids - Thauera sp. GDN1
KEGG pathway thag01040
Class: Metabolism > Lipid metabolism
